Glycine biosynthesis in Paraclostridium bifermentans

Class: Amino-acid biosynthesis. Proteins placed by automatic annotation (unreviewed entries).

Sub-pathway: glycine from L-serine
Step 1 of 1: glycine hydroxymethyltransferase (EC 2.1.2.1). Genes: glyA (D4A35_13465, A0A5P3XHT1)
  (6R)-5,10-methylene-5,6,7,8-tetrahydrofolate + glycine + H2O = (6S)-5,6,7,8-tetrahydrofolate + L-serine [RHEA:15481]
